Molybdopterin biosynthesis in Noviherbaspirillum galbum

Class: Cofactor biosynthesis. Proteins placed by automatic annotation (unreviewed entries).

Member: molybdopterin synthase (EC 2.8.1.12). Genes: moaE (G3574_02150, A0A6B3SG93)
  2 [molybdopterin-synthase sulfur-carrier protein]-C-terminal-Gly-aminoethanethioate + cyclic pyranopterin phosphate + H2O = molybdopterin + 2 [molybdopterin-synthase sulfur-carrier protein]-C-terminal Gly-Gly + 2 H(+) [RHEA:26333]
Member: molybdopterin adenylyltransferase (EC 2.7.7.75). Genes: mog (G3574_10620, A0A6B3SL63)
  molybdopterin + ATP + H(+) = adenylyl-molybdopterin + diphosphate [RHEA:31331]
Member: molybdopterin molybdotransferase (EC 2.10.1.1). Genes: G3574_02160 (A0A6B3SGX0), G3574_19100 (A0A6B3SUY8)
  adenylyl-molybdopterin + molybdate = Mo-molybdopterin + AMP + H(+) [RHEA:35047]
Member: GTP 3',8-cyclase (EC 4.1.99.22). Genes: moaA (G3574_16775, A0A6B3SPR0)
  GTP + AH2 + S-adenosyl-L-methionine = (8S)-3',8-cyclo-7,8-dihydroguanosine 5'-triphosphate + 5'-deoxyadenosine + L-methionine + A + H(+) [RHEA:49576]
Member: cyclic pyranopterin monophosphate synthase (EC 4.6.1.17). Genes: moaC (G3574_06315, A0A6B3SMX5)
  (8S)-3',8-cyclo-7,8-dihydroguanosine 5'-triphosphate = cyclic pyranopterin phosphate + diphosphate [RHEA:49580]
